Redox Metabolism in Rhodococcus defluvii Ca11
Subsystem of EMBL GEMs Rhodococcus defluvii Ca11, a genome-scale metabolic model of Rhodococcus defluvii Ca11. It holds 6 reactions and 9 genes.
The model file names no subsystems; reactions are grouped by the subsystem or pathway that their identifiers have in BiGG, VMH, KEGG or MetaCyc, so a group may be only a fragment of its pathway.

1. Aldehyde dehydrogenase  formaldehyde  NAD (ALDD1), EC 1.2.1.46
   Formaldehyde + H2O + NAD+ → Formate + 2 H+ + NADH  (cytosol)
   Genes: WP_031937738.1 or WP_031938147.1 or WP_031939560.1

2. BMNMSHS
   Mycothiol (reduced) + Bimane → 2 H+ + Bimane conjugated mycothiol (mtb)  (cytosol)

3. Cys-1D-myo-inositol 2-deoxy-D-glucopyranoside synthase (CIGAMS)
   ATP + L-Cysteine + 1D-myo-inositol 2-deoxy-D-glucopyranoside → AMP + 2 H+ + Diphosphate + Cys-1D-myo-inositol 2-deoxy-D-glucopyranoside  (cytosol)
   Genes: WP_031936890.1

4. CYTBD2
   2 H+ [cytosol] + Menaquinol 8 [cytosol] + 0.5 O2 [cytosol] → H2O [cytosol] + Menaquinone 8 [cytosol] + 2 H+ [extracellular space]
   Genes: WP_031936448.1 and WP_031936449.1 and WP_031936450.1 and WP_031936451.1

5. MYCTR
   NADP+ + 2 Mycothiol (reduced) ⇌ H+ + NADPH + Mycothiol (oxidized - dimer)  (cytosol)
   Genes: WP_031940140.1

6. MYCTR2
   Oxidized glutathione + 2 Mycothiol (reduced) ⇌ 2 Reduced glutathione + Mycothiol (oxidized - dimer)  (cytosol)
   Genes: WP_031940140.1